One subsystem of Path2Models BMID000000142439, a genome-scale metabolic model of Pseudomonas poae RE*1-1-14: 1 reaction and 1 gene.
The model assigns no subsystems; reactions are grouped by the KEGG pathway of their KEGG reaction, so a group may be only a fragment of its pathway. Arrows are two-way because the pipeline did not curate directions.

1. (1S,2R)-1-C-(indol-3-yl)glycerol 3-phosphate D-glyceraldehyde-3-phosphate-lyase, EC 4.1.2.8, 4.2.1.20
   indole + D-glyceraldehyde 3-phosphate <=> (1S,2R)-1-C-(indol-3-yl)glycerol 3-phosphate(2-)  (intracellular)
   Genes: trpA

Subsystem: Benzoxazinoid biosynthesis